One subsystem of AGORA2 Burkholderia cenocepacia MC0 3, a genome-scale metabolic model of Burkholderia cenocepacia MC0 3, version 2.01: 16 reactions and 22 genes.

reaction | equation | compartment | EC | gene rule | PMID
1-pyrroline-5-carboxylate dehydrogenase | 1-Pyrroline-5-carboxylate + 2 H2O + NAD+ → L-glutamate + H+ + NADH | cytosol | 1.5.1.12 | BCENMC03_RS00675 | -
L-Alanine Transaminase | 2-Oxoglutarate + L-alanine ⇌ L-glutamate + Pyruvate | cytosol | 2.6.1.2 | 406425.4.1937.peg | -
L-Glutamate: 2-Amino-3-phosphonopropanoate aminotransferase | 3-Phosphonopyruvate + L-glutamate ⇌ 2-Oxoglutarate + Phosphonoalanine | cytosol | - | BLS50_RS12130 [WP_012329062.1] | -
4-aminobutyrate transaminase | 4-Aminobutanoate + 2-Oxoglutarate → L-glutamate + Succinic semialdehyde | cytosol | 2.6.1.19 | BCENMC03_RS24640 or BCENMC03_RS33220 | -
ATP:L-glutamate 1-phosphotransferase | ATP + L-glutamate + H+ ⇌ ADP + L-Glutamyl 1-phosphate | cytosol | - | BCENMC03_RS13465 or WP_006481732.1 | -
Glutamine Synthetase | ATP + L-glutamate + Ammonium → ADP + L-glutamine + H+ + phosphate | cytosol | 6.3.1.2 | 406425.4.2244_18.peg | -
glutaminase | L-glutamine + H2O → L-glutamate + Ammonium | cytosol | 1.4.1.13, 1.4.7.1, 3.5.1.2, 3.5.1.38, 4.3.3.6, 6.3.4.2, 6.3.5.2, 6.3.5.4, 6.3.5.5 | 406425.4.6638.peg | -
Glutamate Decarboxylase | L-glutamate + H+ → 4-Aminobutanoate + CO2 | cytosol | 4.1.1.15 | WP_012338448.1 or BCENMC03_RS17780 or BCENMC03_RS12370 | -
glutamate dehydrogenase (NAD) | L-glutamate + H2O + NAD+ → 2-Oxoglutarate + H+ + NADH + Ammonium | cytosol | 1.4.1.4 | 406425.4.6916_7.peg | -
D-alanine transaminase | 2-Oxoglutarate + D-alanine ⇌ D-Glutamate + Pyruvate | cytosol | 2.6.1.21 | BCENMC03_RS14700 | -
D-Glutamate hydro-lyase (cyclizing) | D-Glutamate ⇌ 5-Oxo-D-proline + H2O | cytosol | - | BCENMC03_RS05110 | -
glutamate racemase | D-Glutamate ⇌ L-glutamate | cytosol | 5.1.1.3 | 406425.4.2303.peg | -
glutamate dehydrogenase (NADP) | L-glutamate + H2O + NADP+ ⇌ 2-Oxoglutarate + H+ + NADPH + Ammonium | cytosol | 1.4.1.4 | 406425.4.655_8.peg | -
L-Glutamate:NADP+ oxidoreductase (transaminating) | 2 L-glutamate + NADP+ ⇌ 2-Oxoglutarate + L-glutamine + H+ + NADPH | cytosol | 1.4.1.13 | BCENMC03_RS01985 and (BCENMC03_RS01980 or BCENMC03_RS30180) | -
glutamate synthase (NADH2) | 2-Oxoglutarate + L-glutamine + H+ + NADH → 2 L-glutamate + NAD+ | cytosol | 1.4.1.13 | 406425.4.393_1.peg or 406425.4.394_2.peg | -
1-pyrroline-5-carboxylate dehydrogenase | L-Glutamate 5-semialdehyde + H2O + NAD+ → L-glutamate + 2 H+ + NADH | cytosol | 1.5.1.12 | BCENMC03_RS00675 | -

Subsystem: Glutamate metabolism